One subsystem of Path2Models BMID000000140574, a genome-scale metabolic model of Acidovorax sp. (strain JS42): 4 reactions and 20 genes.
The model assigns no subsystems; reactions are grouped by the KEGG pathway of their KEGG reaction, so a group may be only a fragment of its pathway. Arrows are two-way because the pipeline did not curate directions.

1. (R)-3-Hydroxybutanoate:NAD+ oxidoreductase, EC 1.1.1.30
   (R)-3-hydroxybutanoate + NAD(+) ⇌ H(+) + NADH(2-) + acetoacetate  (intracellular)
   Genes: Ajs_3151 or MetaCyc_GHWE_3194_MONOMER
   KEGG R01361

2. (S)-3-hydroxy-3-methylglutaryl-CoA acetoacetate-lyase (acetyl-CoA-forming), EC 4.1.3.4
   acetoacetate + acetyl-CoA(4-) ⇌ (3S)-3-hydroxy-3-methylglutaryl-CoA(5-)  (intracellular)
   Genes: Ajs_2871 or Ajs_3143 or Ajs_3757 or MetaCyc_GHWE_2913_MONOMER or MetaCyc_GHWE_3185_MONOMER or MetaCyc_GHWE_3805_MONOMER
   KEGG R01360

3. succinyl-CoA:acetoacetate CoA-transferase, EC 2.8.3.5
   acetoacetate + succinyl-CoA(5-) ⇌ acetoacetyl-CoA(4-) + succinate(2-)  (intracellular)
   Genes: Ajs_1961 or Ajs_1962
   KEGG R00410

4. Acetyl-CoA:acetyl-CoA C-acetyltransferase, EC 2.3.1.16, 2.3.1.9
   CoA + acetoacetyl-CoA(4-) ⇌ 2 acetyl-CoA(4-)  (intracellular)
   Genes: Ajs_0014 or Ajs_0105 or Ajs_0124 or Ajs_1685 or Ajs_1931 or Ajs_2073 or Ajs_2317 or Ajs_3548 or Ajs_3738 or Ajs_3776
   KEGG R00238

Genes: Ajs_0014, Ajs_0105, Ajs_0124, Ajs_1685, Ajs_1931, Ajs_2073, Ajs_2317, Ajs_3548, Ajs_3738, Ajs_3776, Ajs_2871, Ajs_3143, Ajs_3757, MetaCyc_GHWE_2913_MONOMER, MetaCyc_GHWE_3185_MONOMER, MetaCyc_GHWE_3805_MONOMER, Ajs_3151, MetaCyc_GHWE_3194_MONOMER, Ajs_1961, Ajs_1962

Subsystem: Synthesis and degradation of ketone bodies